Complex: Predicted complex CIA1-MET18-NAR1-YHR122W
Organism: Saccharomyces cerevisiae S288C
Complex Portal accession: CPX-26937

Components:
1. NAR1 (Cytosolic Fe-S cluster assembly factor NAR1, UniProt P23503)
2. YHR122W (MIP18 family protein YHR122W, UniProt P38829)
3. MET18 (DNA repair/transcription protein MET18/MMS19, UniProt P40469)
4. CIA1 (Cytosolic iron-sulfur protein assembly protein 1, UniProt Q05583)

Evidence: machine learning method evidence used in automatic assertion (ECO:0008004)